Glycogen biosynthesis in Streptococcus canis

Class: Glycan biosynthesis. Proteins placed by automatic annotation (unreviewed entries).

Member: glucose-1-phosphate adenylyltransferase (EC 2.7.7.27). Genes: glgC (FMV2238Y02_03640, A0A2D4DNU9)
  alpha-D-glucose 1-phosphate + ATP + H(+) = ADP-alpha-D-glucose + diphosphate [RHEA:12120]
Member: starch synthase (EC 2.4.1.21). Genes: glgA (FMV2238Y02_03620, A0A3P5XNG2)
  [(1->4)-alpha-D-glucosyl](n) + ADP-alpha-D-glucose = [(1->4)-alpha-D-glucosyl](n+1) + ADP + H(+) [RHEA:18189]
Other members. Genes: glgB (FMV2238Y02_03650, A0A3P5XMK1)
